One subsystem of Gut microbiome atlas model msp_1818, a genome-scale metabolic model of unclassified Saccharopolyspora (metagenomic species pangenome msp_1818): 28 reactions.
The model file names no subsystems; reactions are grouped by the subsystem or pathway that their identifiers have in BiGG, VMH, KEGG or MetaCyc, so a group may be only a fragment of its pathway.

1. serine O-acetyltransferase, EC 2.3.1.30
   Acetyl-CoA + L-Serine => CoA + O-Acetyl-L-serine  (cytosol)

2. O3-Acetyl-L-serine acetate-lyase (adding hydrogen sulfide), EC 2.5.1.47, 2.5.1.65, 4.2.99.8
   H2S + O-Acetyl-L-serine => Acetate + H+ + L-Cysteine  (cytosol)

3. O-Acetyl-L-homoserine succinate-lyase (adding cysteine), EC 2.5.1.49, 4.2.99.9
   L-Cysteine + O-Acetyl-L-homoserine <=> Acetate + Cystathionine  (cytosol)

4. L-Cysteine L-homocysteine-lyase (deaminating), EC 4.1.99.1, 4.4.1.1, 4.4.1.8
   H2O + L-Cysteine => NH3 + Pyruvate + H2S  (cytosol)

5. L-Cystine Lysteine-lyase (deaminating), EC 4.4.1.1, 4.4.1.8
   H2O + L-Cystine <=> NH3 + Pyruvate + Thiocysteine  (cytosol)

6. O-Acetyl-L-homoserine acetate-lyase (adding methanethiol), EC 2.5.1.49, 4.2.99.8, 4.2.99.10
   H2S + O-Acetyl-L-homoserine => Acetate + H+ + Homocysteine  (cytosol)

7. S-Adenosyl-L-homocysteine hydrolase, EC 3.3.1.1
   Adenosine + Homocysteine => H2O + S-Adenosyl-homocysteine  (cytosol)

8. S-Adenosyl-L-homocysteine homocysteinylribohydrolase, EC 3.2.2.9
   H2O + S-Adenosyl-homocysteine <=> Adenine + S-Ribosylhomocysteine  (cytosol)

9. S-Adenosyl-L-methionine:L-homocysteine S-methyltransferase, EC 2.1.1.10
   S-Adenosyl-L-methionine + Homocysteine => S-Adenosyl-homocysteine + L-Methionine + H+  (cytosol)

10. ATP:L-methione S-adenosyltransferase, EC 2.5.1.6
   H2O + ATP + L-Methionine <=> Phosphate + PPi + S-Adenosyl-L-methionine  (cytosol)

11. S-Adenosyl-L-methionine carboxy-lyase, EC 4.1.1.50
   S-Adenosyl-L-methionine + H+ => CO2 + S-Adenosylmethioninamine  (cytosol)

12. S-Adenosylmethioninamine:putrescine 3-aminopropyltransferase, EC 2.5.1.16
   Putrescine + S-Adenosylmethioninamine => H+ + 5-Methylthioadenosine + Spermidine  (cytosol)

13. S-Adenosylmethioninamine:putrescine 3-aminopropyltransferase, EC 2.5.1.16, 2.5.1.22
   Spermidine + S-Adenosylmethioninamine => H+ + 5-Methylthioadenosine + Spermine  (cytosol)

14. S-Adenosyl-L-methionine:DNA (cytosine-5-)-methyltransferase, EC 2.1.1.37
   S-Adenosyl-L-methionine + DNA cytosine => S-Adenosyl-homocysteine + H+ + DNA 5-methylcytosine  (cytosol)

15. L-Methionine methanethiol-lyase (deaminating), EC 4.4.1.11
   H2O + L-Methionine <=> NH3 + 2-Oxobutyrate + MTTL  (cytosol)

16. 5-Methyltetrahydrofolate:L-homocysteine S-methyltransferase, EC 2.1.1.13, 2.1.1.14
   5-Methyltetrahydrofolate + Homocysteine => L-Methionine + Tetrahydrofolate  (cytosol)

17. 5-Methyltetrahydropteroyltri-L-glutamate:L-homocysteine, EC 2.1.1.14
   5-Methyltetrahydropteroyltri-L-glutamate + Homocysteine => L-Methionine + Tetrahydropteroyltri-L-glutamate  (cytosol)

18. O-Succinyl-L-homoserine succinate-lyase (adding cysteine), EC 2.5.1.48, 4.2.99.9, 2.5.1.-
   H2S + O-Succinyl-L-homoserine => Succinate + H+ + Homocysteine  (cytosol)

19. L-Cysteine:oxygen oxidoreductase, EC 1.13.11.20
   O2 + L-Cysteine => H+ + 3-Sulfinoalanine  (cytosol)

20. L-Cysteine:2-oxoglutarate aminotransferase, EC 2.6.1.3, 2.6.1.1
   2-Oxoglutarate + L-Cysteine <=> L-Glutamate + Mercaptopyruvate  (cytosol)

21. L-Cysteate:2-oxoglutarate aminotransferase, EC 2.6.1.1
   2-Oxoglutarate + L-Cysteate <=> L-Glutamate + 3-Sulfopyruvate  (cytosol)

22. 3-Sulfino-L-alanine:2-oxoglutarate aminotransferase, EC 2.6.1.1
   L-Glutamate + 3-Sulfinopyruvate => 2-Oxoglutarate + 3-Sulfinoalanine  (cytosol)

23. 3-Mercaptopyruvate:cyanide sulfurtransferase, EC 2.8.1.2
   Sulfite + Mercaptopyruvate => Pyruvate + H+ + H2S2O3  (cytosol)

24. O-Acetyl-L-homoserine acetate-lyase (adding methanethiol), EC 2.5.1.49
   H2S2O3 + O-Acetyl-L-homoserine + trdrd => Acetate + Sulfite + Homocysteine + trdox  (cytosol)

25. L-Serine hydro-lyase (deaminating), EC 4.3.1.17
   L-Serine <=> H2O + Dehydroalanine  (cytosol)

26. O-Succinyl-L-homoserine succinate-lyase (adding cysteine), EC 2.5.1.48, 4.2.99.9
   H2O + O-Succinyl-L-homoserine => NH3 + Succinate + H+ + 2-Oxobutyrate  (cytosol)

27. 1,2-dihydroxy-5-(methylthio)pent-1-en-3-one:oxygen oxidoreductase, EC 1.13.11.53
   O2 + 1,2-dihydroxy-3-keto-5-methylthiopentene => Formate + CO + 3-Methylthiopropionate  (cytosol)

28. 1,2-dihydroxy-5-(methylthio)pent-1-en-3-one:oxygen oxidoreductase, EC 1.13.11.54
   O2 + 1,2-dihydroxy-3-keto-5-methylthiopentene => Formate + H+ + 4-methylthio 2-oxobutyrate  (cytosol)

Subsystem: Cysteine and methionine metabolism